# Photosynthesis > photophosphorylation > photosystem II > PS-II complex > component PsbY

Organism: Digitaria exilis
Source: MapMan bin assignment (PLAZA 5.0)

Genes assigned to this bin (2):
- Dexi6B01G0001960
- Dexi6A01G0002120

Identifier: 1.1.1.2.13
Parent bin: Photosynthesis > photophosphorylation > photosystem II > PS-II complex
